Organism: Acinetobacter variabilis. Proteins placed by automatic annotation (unreviewed entries).

Sub-pathway: 5-phospho-alpha-D-ribose 1-diphosphate from D-ribose 5-phosphate (route I)
Step 1 of 1: ribose-phosphate diphosphokinase (EC 2.7.6.1). Genes: prs (F969_02771, N9NXK8)
  D-ribose 5-phosphate + ATP = 5-phospho-alpha-D-ribose 1-diphosphate + AMP + H(+) [RHEA:15609]

Pathway: 5-phospho-alpha-D-ribose 1-diphosphate biosynthesis (metabolic intermediate biosynthesis) in Acinetobacter variabilis.
